Organism: Erigeron canadensis
Source: MapMan bin assignment (PLAZA 5.0)

Scaffolding subunit TFB3 (1):
ECA240G2400

Cyclin subunit (1):
ECA236G0643

Cyclin-dependent subunit (1):
ECA247G0024

MapMan bin: DNA damage response > nucleotide excision repair (NER) > multi-functional TFIIh complex > CAK kinase module
Identifier: 14.6.3.1
Parent bin: DNA damage response > nucleotide excision repair (NER) > multi-functional TFIIh complex
Child terms with annotated genes: DNA damage response > nucleotide excision repair (NER) > multi-functional TFIIh complex > CAK kinase module > scaffolding subunit TFB3 (1); DNA damage response > nucleotide excision repair (NER) > multi-functional TFIIh complex > CAK kinase module > cyclin subunit (1); DNA damage response > nucleotide excision repair (NER) > multi-functional TFIIh complex > CAK kinase module > cyclin-dependent kinase subunit (1)
